Alanine, aspartate and glutamate metabolism in Pseudomonas brassicacearum (strain NFM421)
Subsystem of Path2Models BMID000000140817, a genome-scale metabolic model of Pseudomonas brassicacearum (strain NFM421). It holds 32 reactions and 35 genes.
The model assigns no subsystems; reactions are grouped by the KEGG pathway of their KEGG reaction, so a group may be only a fragment of its pathway. Arrows are two-way because the pipeline did not curate directions.

reaction | equation | compartment | EC | gene rule | PMID
MNXR55597_i: 5-phosphoribosylamine:diphosphate phospho-alpha-D-ribosyltransferase (glutamate-amidating) | H2O + L-glutamine zwitterion + 5-phosphoribosyl diphosphate <=> diphosphate(3-) + 5-phosphonato-D-ribosylaminium(1-) + L-glutamate | intracellular | 2.4.2.14 | PSEBR_a3855 | -
MNXR33037_i: hydrogen-carbonate:L-glutamine amido-ligase (ADP-forming, carbamate-phosphorylating) | H2O + 2 ATP + L-glutamine zwitterion + bicarbonate <=> 2 H(+) + carbamoyl phosphate(2-) + 2 ADP + L-glutamate + phosphate | intracellular | 6.3.5.5 | PSEBR_a767 or PSEBR_a768 | -
MNXR856_i: carbamoyl-phosphate:L-aspartate carbamoyltransferase | H(+) + N-carbamoyl-L-aspartate(2-) + phosphate <=> carbamoyl phosphate(2-) + L-aspartate(1-) | intracellular | 2.1.3.2 | PSEBR_a5316 | -
MNXR54990_i: IMP:L-aspartate ligase (GDP-forming) | H(+) + IMP(2-) + L-aspartate(1-) + GTP <=> 2 H(+) + GDP(2-) + N(6)-(1,2-dicarboxylatoethyl)-AMP(4-) + phosphate | intracellular | 6.3.4.4 | PSEBR_a546 | -
MNXR514_i: N6-(1,2-dicarboxyethyl)AMP AMP-lyase (fumarate-forming) | AMP + fumarate(2-) <=> N(6)-(1,2-dicarboxylatoethyl)-AMP(4-) | intracellular | 4.3.2.2 | PSEBR_a3576 | -
MNXR33036_i: L-aspartate:L-glutamine amido-ligase (AMP-forming) | H2O + ATP + L-glutamine zwitterion + L-aspartate(1-) <=> H(+) + diphosphate(3-) + AMP + L-asparagine zwitterion + L-glutamate | intracellular | 6.3.5.4 | PSEBR_a1527 or PSEBR_a107 or PSEBR_a2109 or PSEBR_a744 or PSEBR_a3368 or PSEBR_a430 or PSEBR_a432 | -
MNXR842_i: L-Asparagine amidohydrolase | NH4(+) + L-aspartate(1-) <=> L-asparagine zwitterion + H2O | intracellular | 3.5.1.1, 3.5.1.38, 3.5.5.4 | PSEBR_a107 or PSEBR_a2109 or PSEBR_a744 or PSEBR_a1527 | -
MNXR844_i: L-aspartate:ammonia ligase (AMP-forming) | H(+) + diphosphate(3-) + AMP + L-asparagine zwitterion <=> NH4(+) + ATP + L-aspartate(1-) | intracellular | 6.3.1.1, 6.3.5.4 | PSEBR_a107 or PSEBR_a1527 or PSEBR_a2109 or PSEBR_a744 | -
MNXR6487_i: aspartate racemase | D-aspartate(1-) <=> L-aspartate(1-) | intracellular | 5.1.1.13 | PSEBR_a1787 | -
MNXR863_i: L-Aspartic acid:oxygen oxidoreductase (deaminating) | H2O + dioxygen + L-aspartate(1-) <=> NH4(+) + hydrogen peroxide + oxaloacetate | intracellular | 1.4.3.15, 1.4.3.16, 1.4.3.2 | PSEBR_a1337 | -
MNXR869_i: L-Aspartate ammonia-lyase | NH4(+) + fumarate(2-) <=> L-aspartate(1-) | intracellular | 3.5.1.38, 4.3.1.1 | PSEBR_a109 or PSEBR_a2109 or PSEBR_a744 | -
MNXR783_i: L-Citrulline:L-aspartate ligase (AMP-forming) | H(+) + diphosphate(3-) + AMP + (N(omega)-L-arginino)succinate(1-) <=> L-citrulline zwitterion + ATP + L-aspartate(1-) | intracellular | 6.3.4.5 | PSEBR_a4390 | -
MNXR14595_i: L-alanine:oxaloacetate aminotransferase | pyruvate + L-aspartate(1-) <=> L-alanine zwitterion + oxaloacetate | intracellular | 2.6.1.12 | PSEBR_a1629 | -
MNXR32635_i: L-Alanine:2-oxoglutarate aminotransferase | pyruvate + L-glutamate <=> 2-oxoglutarate + L-alanine zwitterion | intracellular | 2.6.1.2 | PSEBR_a1629 | -
MNXR31609_i: L-Glutamate:NADP+ oxidoreductase (transaminating) | H(+) + 2-oxoglutarate + L-glutamine zwitterion + NADPH <=> NADP(+) + 2 L-glutamate | intracellular | 1.4.1.13 | PSEBR_a3368 or PSEBR_a430 or PSEBR_a432 or PSEBR_a3245 or PSEBR_a1527 | -
MNXR31608_i: L-glutamate:NAD+ oxidoreductase (transaminating) | H(+) + NADH(2-) + 2-oxoglutarate + L-glutamine zwitterion <=> NAD(+) + 2 L-glutamate | intracellular | 1.4.1.14 | PSEBR_a3368 or PSEBR_a430 or PSEBR_a432 or PSEBR_a3245 or PSEBR_a1527 | -
MNXR32818_i: L-glutamate:NAD+ oxidoreductase (deaminating) | H2O + NAD(+) + L-glutamate <=> H(+) + NADH(2-) + NH4(+) + 2-oxoglutarate | intracellular | 1.4.1.2, 1.4.1.3, 1.4.1.4 | PSEBR_a3245 or PSEBR_a3368 or PSEBR_a430 or PSEBR_a432 | -
MNXR30569_i: 4-aminobutanoate:2-oxoglutarate aminotransferase | 4-oxobutanoate + L-glutamate <=> 4-aminobutanoate + 2-oxoglutarate | intracellular | 2.6.1.19 | PSEBR_a3056 | -
MNXR22781_i: 4-aminobutyrate transaminase (pyruvate dependent) | 4-oxobutanoate + L-alanine zwitterion <=> 4-aminobutanoate + pyruvate | intracellular | 2.6.1.-, 2.6.1.96 | PSEBR_a3056 | -
MNXR574_i: L-Alanine:glyoxylate aminotransferase | pyruvate + glycine <=> L-alanine zwitterion + glyoxylate | intracellular | 2.6.1.44 | PSEBR_a1629 | -
MNXR621_i: L-Alanine:NAD+ oxidoreductase (deaminating) | H2O + L-alanine zwitterion + NAD(+) <=> H(+) + NADH(2-) + NH4(+) + pyruvate | intracellular | 1.4.1.1 | PSEBR_a1629 | -
MNXR4909_i: Succinate-semialdehyde:NAD+ oxidoreductase | 2 H(+) + NADH(2-) + succinate(2-) <=> 4-oxobutanoate + H2O + NAD(+) | intracellular | 1.2.1.16, 1.2.1.24 | PSEBR_a2063 or PSEBR_a3496 | -
MNXR32068_i: (S)-1-pyrroline-5-carboxylate:NAD+ oxidoreductase | 2 H2O + (S)-1-pyrroline-5-carboxylate + NAD(+) <=> H(+) + NADH(2-) + L-glutamate | intracellular | 1.5.1.-, 1.5.1.12 | PSEBR_a473 | -
MNXR32767_i: L-Glutamate:ammonia ligase (ADP-forming) | H(+) + L-glutamine zwitterion + ADP + phosphate <=> NH4(+) + ATP + L-glutamate | intracellular | 6.3.1.2 | PSEBR_a1363 or PSEBR_a1859 or PSEBR_a2212 or PSEBR_a362 or PSEBR_a4295 or PSEBR_a5405 or PSEBR_a5406 or PSEBR_a1915 or PSEBR_a2109 or PSEBR_a744 | -
MNXR32746_i: L-Glutamine amidohydrolase | H2O + L-glutamine zwitterion <=> NH4(+) + L-glutamate | intracellular | 1.4.1.13, 1.4.7.1, 3.5.1.2, 3.5.1.38, 4.3.3.6, 6.3.5.4, 6.3.5.5 | PSEBR_a1915 or PSEBR_a2109 or PSEBR_a744 or PSEBR_a1363 or PSEBR_a1859 or PSEBR_a2212 or PSEBR_a362 or PSEBR_a4295 or PSEBR_a5405 or PSEBR_a5406 | -
MNXR32829_i: (S)-1-pyrroline-5-carboxylate:NADP+ oxidoreductase | 2 H2O + (S)-1-pyrroline-5-carboxylate + NADP(+) <=> H(+) + NADPH + L-glutamate | intracellular | 1.5.1.12 | PSEBR_a473 | -
MNXR37162_i: L-glutamine:D-fructose-6-phosphate isomerase (deaminating) | L-glutamine zwitterion + beta-D-fructofuranose 6-phosphate(2-) <=> 2-ammonio-2-deoxy-D-glucopyranose 6-phosphate(1-) + L-glutamate | intracellular | 2.6.1.16 | PSEBR_a4544 or PSEBR_a5648 | -
MNXR33333_i: L-Glutamate:NADP+ oxidoreductase (deaminating) | H2O + NADP(+) + L-glutamate <=> H(+) + NH4(+) + 2-oxoglutarate + NADPH | intracellular | 1.4.1.13, 1.4.1.2, 1.4.1.3, 1.4.1.4 | PSEBR_a3245 or PSEBR_a3368 or PSEBR_a430 or PSEBR_a432 | -
MNXR32641_i: L-Aspartate:2-oxoglutarate aminotransferase | oxaloacetate + L-glutamate <=> 2-oxoglutarate + L-aspartate(1-) | intracellular | 2.6.1.1 | PSEBR_a1629 | -
MNXR6370_i: Carbon-dioxide:ammonia ligase (ADP-forming,carbamate-phosphorylating) | 3 H(+) + carbamoyl phosphate(2-) + 2 ADP + phosphate <=> CO(2) + NH4(+) + H2O + 2 ATP | intracellular | 6.3.4.16 | PSEBR_a1196 | -
MNXR4910_i: Succinate-semialdehyde:NADP+ oxidoreductase | 2 H(+) + succinate(2-) + NADPH <=> 4-oxobutanoate + H2O + NADP(+) | intracellular | 1.2.1.16, 1.2.1.79 | PSEBR_a2063 or PSEBR_a3496 | -
MNXR782_i: 2-(Nomega-L-arginino)succinate arginine-lyase (fumarate-forming) | L-argininium(1+) + fumarate(2-) <=> (N(omega)-L-arginino)succinate(1-) | intracellular | 4.3.2.1 | PSEBR_a5478 | -